Organism: Mycolicibacterium cosmeticum. Proteins placed by automatic annotation (unreviewed entries).

Sub-pathway: D-glycero-alpha-D-manno-heptose 7-phosphate and D-glycero-beta-D-manno-heptose 7-phosphate from sedoheptulose 7-phosphate
Step 1 of 1: D-sedoheptulose-7-phosphate isomerase (EC 5.3.1.28). Genes: gmhA (BN977_04889, W9AW91)
  2 D-sedoheptulose 7-phosphate = D-glycero-alpha-D-manno-heptose 7-phosphate + D-glycero-beta-D-manno-heptose 7-phosphate [RHEA:27489]

Pathway: D-glycero-D-manno-heptose 7-phosphate biosynthesis (carbohydrate biosynthesis) in Mycolicibacterium cosmeticum.
